Siroheme biosynthesis in Oceanisphaera profunda

Class: Porphyrin-containing compound metabolism. Proteins placed by automatic annotation (unreviewed entries).

Sub-pathway: precorrin-2 from uroporphyrinogen III
Step 1 of 1: uroporphyrinogen-III C-methyltransferase (EC 2.1.1.107); precorrin-2 dehydrogenase (EC 1.3.1.76); sirohydrochlorin ferrochelatase (EC 4.99.1.4). Genes: cysG (CBP31_05900, A0A1Y0D4S5)
  uroporphyrinogen III + 2 S-adenosyl-L-methionine = precorrin-2 + 2 S-adenosyl-L-homocysteine + H(+) [RHEA:32459]
  precorrin-2 + NAD(+) = sirohydrochlorin + NADH + 2 H(+) [RHEA:15613]
  siroheme + 2 H(+) = sirohydrochlorin + Fe(2+) [RHEA:24360]
